One subsystem of AGORA2 Morganella morganii FDAARGOS 63, a genome-scale metabolic model of Morganella morganii FDAARGOS 63, version 2.01: 30 reactions and 23 genes.
Reactions are grouped by the subsystem they have in other AGORA2 strains.

1. 3-deoxy-D-manno-octulosonic-acid 8-phosphate synthease, reversible, EC 2.5.1.55
   D-Arabinose 5-phosphate + H2O + Phosphoenolpyruvate ⇌ 3-Deoxy-D-manno-octulosonate 8-phosphate + phosphate  (cytoplasm)
   Genes: Morganella_morganii_FDAARGOS_63__.RAST.CDS.2875
   MetaNetX MNXR3176

2. 3-deoxy-manno-octulosonate-8-phosphatase, EC 3.1.3.45
   H2O + 3-Deoxy-D-manno-octulosonate 8-phosphate → 3-Deoxy-D-manno-2-octulosonate + phosphate  (cytoplasm)
   Genes: Morganella_morganii_FDAARGOS_63__.RAST.CDS.327
   MetaNetX MNXR3175

3. 3-deoxy-manno-octulosonate cytidylyltransferase, EC 2.7.7.38
   CTP + 3-Deoxy-D-manno-2-octulosonate → CMP-3-deoxy-D-manno-octulosonate + Diphosphate  (cytoplasm)
   Genes: Morganella_morganii_FDAARGOS_63__.RAST.CDS.2292
   MetaNetX MNXR69298

4. 3-deoxy-D-manno-octulosonic acid transferase, EC 2.4.99.13
   CMP-3-deoxy-D-manno-octulosonate + KDO-lipid IV(A) ⇌ CMP + H+ + KDO(2)-lipid IV(A)  (cytoplasm)
   Genes: Morganella_morganii_FDAARGOS_63__.RAST.CDS.1136
   MetaNetX MNXR3620

5. Endotoxin Synthesis (lauroyl transferase), EC 2.3.1.-
   Dodecanoyl-ACP (n-C12:0ACP) + KDO(2)-lipid IV(A) → acyl carrier protein + KDO(2)-lipid IV(A) with laurate  (cytoplasm)
   Genes: Morganella_morganii_FDAARGOS_63__.RAST.CDS.2540 or Morganella_morganii_FDAARGOS_63__.RAST.CDS.2679 or Morganella_morganii_FDAARGOS_63__.RAST.CDS.2907 or Morganella_morganii_FDAARGOS_63__.RAST.CDS.2722 or Morganella_morganii_FDAARGOS_63__.RAST.CDS.2724
   MetaNetX MNXR37169

6. Endotoxin Synthesis (myristoyl transferase), EC 2.3.1.-
   KDO(2)-lipid IV(A) with laurate + Myristoyl-ACP (n-C14:0ACP) → acyl carrier protein + KDO(2)-lipid (A)  (cytoplasm)
   MetaNetX MNXR26675

7. heptosyltransferase I (LPS core synthesis), EC 2.4.1.-
   ADP-L-glycero-D-manno-heptose + KDO(2)-lipid (A) → ADP + H+ + heptosyl-kdo2-lipidA  (cytoplasm)
   Genes: Morganella_morganii_FDAARGOS_63__.RAST.CDS.1141
   MetaNetX MNXR2941

8. heptosyltransferase II (LPS core synthesis), EC 2.4.1.-
   ADP-L-glycero-D-manno-heptose + heptosyl-kdo2-lipidA → ADP + H+ + heptosyl-heptosyl-kdo2-lipidA  (cytoplasm)
   Genes: Morganella_morganii_FDAARGOS_63__.RAST.CDS.1142 or Morganella_morganii_FDAARGOS_63__.RAST.CDS.2772
   MetaNetX MNXR2942

9. LPS heptose kinase I (LPS core synthesis), EC 2.7.1.166
   ATP + heptosyl-heptosyl-kdo2-lipidA → ADP + H+ + phospho-heptosyl-heptosyl-kdo2-lipidA  (cytoplasm)
   MetaNetX MNXR69227

10. heptosyltransferase III (LPS core synthesis), EC 2.4.1.-
   ADP-L-glycero-D-manno-heptose + phospho-heptosyl-heptosyl-kdo2-lipidA → ADP + H+ + heptosyl-phospho-heptosyl-heptosyl-kdo2-lipidA  (cytoplasm)
   Genes: Morganella_morganii_FDAARGOS_63__.RAST.CDS.1137
   MetaNetX MNXR83108

11. LPS heptose kinase II (LPS core synthesis), EC 2.7.1.167
   ATP + heptosyl-phospho-heptosyl-heptosyl-kdo2-lipidA → ADP + H+ + phospho-heptosyl-phospho-heptosyl-heptosyl-kdo2-lipidA  (cytoplasm)
   MetaNetX MNXR69228

12. 3-deoxy-D-manno-octulosonic acid transferase III (LPS core biosynthesis), EC 2.4.99.12
   CMP-3-deoxy-D-manno-octulosonate + phospho-heptosyl-phospho-heptosyl-heptosyl-kdo2-lipidA → CMP + H+ + kdo-phospho-heptosyl-phospho-heptosyl-heptosyl-kdo2-lipidA  (cytoplasm)
   MetaNetX MNXR69478

13. rhamnosyltransferase I (LPS core biosynthesis), EC 2.4.1.-
   dTDP-L-rhamnose + kdo-phospho-heptosyl-phospho-heptosyl-heptosyl-kdo2-lipidA → dTDP + H+ + inner core oligosaccharide lipid A (E coli)  (cytoplasm)
   MetaNetX MNXR94267

14. glucosyltransferase I (LPS core synthesis), EC 2.4.1.-
   inner core oligosaccharide lipid A (E coli) + UDPglucose → glucosyl-inner core oligosaccharide lipid A + H+ + UDP  (cytoplasm)
   Genes: Morganella_morganii_FDAARGOS_63__.RAST.CDS.1138
   MetaNetX MNXR94192

15. galactosyltransferase I (LPS core synthesis), EC 2.4.1.-
   glucosyl-inner core oligosaccharide lipid A + UDPglucose → galactosyl-glucosyl-inner core oligosaccharide lipid A + H+ + UDP  (cytoplasm)
   Genes: Morganella_morganii_FDAARGOS_63__.RAST.CDS.2763 or Morganella_morganii_FDAARGOS_63__.RAST.CDS.2746
   MetaNetX MNXR69104

16. glucosyltransferase II (LPS core synthesis), EC 2.4.1.-
   galactosyl-glucosyl-inner core oligosaccharide lipid A + UDPglucose → glucosyl-galactosyl-glucosyl-inner core oligosaccharide lipid A + H+ + UDP  (cytoplasm)
   MetaNetX MNXR69158

17. glucosyltransferase III (LPS core synthesis), EC 2.4.1.-
   glucosyl-galactosyl-glucosyl-inner core oligosaccharide lipid A + UDPglucose → glucosyl-glucosyl-galactosyl-glucosyl-inner core oligosaccharide lipid A + H+ + UDP  (cytoplasm)
   MetaNetX MNXR69159

18. heptosyltransferase IV (LPS core synthesis), EC 2.4.1.56
   ADP-L-glycero-D-manno-heptose + glucosyl-glucosyl-galactosyl-glucosyl-inner core oligosaccharide lipid A → ADP + core oligosaccharide lipid A + H+  (cytoplasm)
   MetaNetX MNXR83109

19. 3-deoxy-D-manno-octulosonic acid transferase, EC 2.4.99.12
   CMP-3-deoxy-D-manno-octulosonate + 2,3,23-Tetrakis(beta-hydroxymyristoyl)-D-glucosaminyl-1,6-beta-D-glucosamine 1,4-bisphosphate → CMP + H+ + KDO-lipid IV(A)  (cytoplasm)
   Genes: Morganella_morganii_FDAARGOS_63__.RAST.CDS.1136
   MetaNetX MNXR3619

20. sedoheptulose 7-phosphate isomerase (reversible), EC 5.3.1.-
   Sedoheptulose 7-phosphate ⇌ D-Glycero-D-manno-heptose 7-phosphate  (cytoplasm)
   MetaNetX MNXR19002

21. D-glycero-D-manno-heptose 7-phosphate kinase, EC 2.7.1.167, 2.7.7.70
   ATP + D-Glycero-D-manno-heptose 7-phosphate → ADP + D-Glycero-D-manno-heptose 1,7-bisphosphate + H+  (cytoplasm)
   MetaNetX MNXR58824

22. D-glycero-D-manno-heptose 1,7-bisphosphate phosphatase, EC 3.1.3.82, 3.1.3.83
   D-Glycero-D-manno-heptose 1,7-bisphosphate + H2O → D-Glycero-D-manno-heptose 1-phosphate + phosphate  (cytoplasm)
   Genes: Morganella_morganii_FDAARGOS_63__.RAST.CDS.1668
   MetaNetX MNXR2786

23. D-glycero-D-manno-hepose 1-phosphate adenyltransferase, EC 2.7.1.167, 2.7.7.70
   ATP + D-Glycero-D-manno-heptose 1-phosphate + H+ → ADP-D-glycero-D-manno-heptose + Diphosphate  (cytoplasm)
   MetaNetX MNXR74523

24. ADP-D-glycero-D-manno-heptose epimerase, EC 5.1.3.20
   ADP-D-glycero-D-manno-heptose → ADP-L-glycero-D-manno-heptose  (cytoplasm)
   Genes: Morganella_morganii_FDAARGOS_63__.RAST.CDS.1143
   MetaNetX MNXR74422

25. dTDP-4-dehydrorhamnose reductase, reversible, EC 1.1.1.133
   dTDP-4-dehydro-6-deoxy-L-mannose(2-) + H+ + NADPH ⇌ dTDP-L-rhamnose + NADP+  (cytoplasm)
   MetaNetX MNXR69950

26. UDP-3-O-acetylglucosamine deacetylase, EC 3.5.1.108
   H2O + UDP-3-O-(3-hydroxytetradecanoyl)-N-acetylglucosamine → Acetate + UDP-3-O-(3-hydroxytetradecanoyl)-D-glucosamine  (cytoplasm)
   Genes: Morganella_morganii_FDAARGOS_63__.RAST.CDS.3854
   MetaNetX MNXR56025

27. UDP-3-O-(3-hydroxymyristoyl)glucosamine acyltransferase, EC 2.3.1.191
   (R)-3-Hydroxytetradecanoyl-[acyl-carrier protein] + UDP-3-O-(3-hydroxytetradecanoyl)-D-glucosamine → acyl carrier protein + H+ + UDP-2,3-bis(3-hydroxytetradecanoyl)glucosamine  (cytoplasm)
   Genes: Morganella_morganii_FDAARGOS_63__.RAST.CDS.1651
   MetaNetX MNXR38093

28. Lipid A disaccaride synthase, EC 2.4.1.182
   2,3-Bis(3-hydroxytetradecanoyl)-beta-D-glucosaminyl 1-phosphate + UDP-2,3-bis(3-hydroxytetradecanoyl)glucosamine → H+ + Lipid A Disaccharide + UDP  (cytoplasm)
   Genes: Morganella_morganii_FDAARGOS_63__.RAST.CDS.1654
   MetaNetX MNXR55674

29. Tetraacyldisaccharide 4kinase, EC 2.7.1.130
   ATP + Lipid A Disaccharide → ADP + H+ + 2,3,23-Tetrakis(beta-hydroxymyristoyl)-D-glucosaminyl-1,6-beta-D-glucosamine 1,4-bisphosphate  (cytoplasm)
   Genes: Morganella_morganii_FDAARGOS_63__.RAST.CDS.2288
   MetaNetX MNXR5010

30. UDP-sugar hydrolase, EC 3.6.1.45
   H2O + UDP-2,3-bis(3-hydroxytetradecanoyl)glucosamine → 2 H+ + 2,3-Bis(3-hydroxytetradecanoyl)-beta-D-glucosaminyl 1-phosphate + UMP  (cytoplasm)
   Genes: Morganella_morganii_FDAARGOS_63__.RAST.CDS.99
   MetaNetX MNXR5314

Subsystem: Lipopolysaccharide biosynthesis